# Thiamine metabolism - Plutella xylostella (diamondback moth)
KEGG pathway pxy00730
Organism: Plutella xylostella (diamondback moth) (Eukaryotes > Animals > Insects > Lepidoptera)
Genes are placed on KEGG's reference pathway by orthology. The organism may not use every step.
Class: Metabolism > Metabolism of cofactors and vitamins

Reactions
  Thiamin monophosphate => Thiamine. Thiamin monophosphate + H2O <=> Thiamine + Orthophosphate (R02135, EC 3.1.3.1, 3.1.3.2). Catalysed by alkaline phosphatase: 105398431, 105389327; low molecular weight phosphotyrosine protein phosphatase: 105392669.
  Thiamine => Thiamin diphosphate. ATP + Thiamine <=> AMP + Thiamin diphosphate (R00619, EC 2.7.6.2). Catalysed by thiamine pyrophosphokinase: 105383885.
  Thiamin diphosphate => Thiamin triphosphate. Thiamin diphosphate + ADP <=> Thiamin triphosphate + AMP (R11319, EC 2.7.4.3). Catalysed by adenylate kinase: 105398676, 105385162, 105385163, 105389849, Ak2 (105394190).
  [Enzyme]-cysteine + L-Cysteine => [Enzyme]-S-sulfanylcysteine. [Enzyme]-cysteine + L-Cysteine <=> [Enzyme]-S-sulfanylcysteine + L-Alanine (R07460, EC 2.8.1.7). Catalysed by cysteine desulfurase: Nfs1 (105380309).
